# D-Amino acid metabolism - Aristaeella hokkaidonensis
KEGG pathway ahc00470
Organism: Aristaeella hokkaidonensis (Prokaryotes > Bacteria > Clostridia > Aristaeella)
Derived from the reference map by orthology, which does not show that the pathway is active here.
Only part of this genome's gene assignments is listed here.
Class: Metabolism > Metabolism of other amino acids

## Reactions
- L-Histidine <=> D-Histidine (R12313, EC 5.1.1.24). Catalysed by histidine racemase: JYE49_01350.
- L-Arginine <=> D-Arginine (R00567, EC 5.1.1.10). Catalysed by amino-acid racemase: JYE49_00170.
- L-Alanine <=> D-Alanine (R00401, EC 5.1.1.1). Catalysed by alanine racemase: alr (JYE49_04900).
- D-Alanine => D-Alanyl-D-alanine. ATP + 2 D-Alanine <=> ADP + Orthophosphate + D-Alanyl-D-alanine (R01150, EC 6.3.2.4). Catalysed by D-alanine-D-alanine ligase: JYE49_04335.
- L-Aspartate <=> D-Aspartate (R00491, EC 5.1.1.13). Catalysed by aspartate racemase: JYE49_03040.
- L-Glutamine <=> D-Glutamine (R00579, EC 5.1.1.10). Catalysed by amino-acid racemase: JYE49_00170.
- D-Glutamate => UDP-N-acetylmuramoyl-L-alanyl-D-glutamate. ATP + UDP-N-acetylmuramoyl-L-alanine + D-Glutamate <=> ADP + Orthophosphate + UDP-N-acetylmuramoyl-L-alanyl-D-glutamate (R02783, EC 6.3.2.9). Catalysed by UDP-N-acetylmuramoylalanine--D-glutamate ligase: JYE49_06575.
- L-Glutamate <=> D-Glutamate (R00260, EC 5.1.1.3). Catalysed by glutamate racemase: murI (JYE49_03295).
- L-Serine <=> D-Serine (R00589, EC 5.1.1.10). Catalysed by amino-acid racemase: JYE49_00170.
- L-Ornithine <=> D-Ornithine (R00672, EC 5.1.1.10). Catalysed by amino-acid racemase: JYE49_00170.
- L-Cysteine <=> D-Cysteine (R00903, EC 5.1.1.10). Catalysed by amino-acid racemase: JYE49_00170.
- LL-2,6-Diaminoheptanedioate <=> meso-2,6-Diaminoheptanedioate (R02735, EC 5.1.1.7). Catalysed by diaminopimelate epimerase: JYE49_06040.
- meso-2,6-Diaminoheptanedioate => L-Lysine. meso-2,6-Diaminoheptanedioate <=> L-Lysine + CO2 (R00451, EC 4.1.1.20). Catalysed by diaminopimelate decarboxylase: JYE49_11580.
- L-Lysine <=> D-Lysine (R00460, EC 5.1.1.10). Catalysed by amino-acid racemase: JYE49_00170.
